Drug metabolism - other enzymes in unclassified Alistipes (metagenomic species pangenome msp_0523)
Subsystem of Gut microbiome atlas model msp_0523, a genome-scale metabolic model of unclassified Alistipes (metagenomic species pangenome msp_0523). It holds 11 reactions.
The model file names no subsystems; reactions are grouped by the subsystem or pathway that their identifiers have in BiGG, VMH, KEGG or MetaCyc, so a group may be only a fragment of its pathway.

1. 5'-deoxy-5-fluorocytidine aminohydrolase, EC 3.5.4.5
   NH3 + Doxifluridine -> H2O + H+ + 5'-Deoxy-5-fluorocytidine  (cytosol)

2. 5-fluorouridine:phosphate alpha-D-ribosyltransferase, EC 2.4.2.3
   Ribose 1-phosphate + 5-FU <-> Phosphate + H+ + 5-Fluorouridine  (cytosol)

3. ATP:5-fluorouridine 5'-phosphotransferase, EC 2.7.1.48
   ATP + 5-Fluorouridine <-> ADP + 5-Fluorouridine monophosphate  (cytosol)

4. 5-fluorouridine monophosphate:diphosphate, EC 2.4.2.10
   PRPP + 5-FU -> PPi + 5-Fluorouridine monophosphate  (cytosol)

5. ATP:5-fluorodeoxyuridine 5'-phosphotransferase, EC 2.7.1.21
   ATP + Floxuridine -> ADP + 5-Fluorodeoxyuridine monophosphate  (cytosol)

6. 6-thioinosine 5'-monophosphate:diphosphate, EC 2.4.2.8
   PRPP + Mercaptopurine <-> PPi + 6-Thioinosine 5'-monophosphate  (cytosol)

7. 6-thioinosine 5'-monophosphate:NAD+ oxidoreductase, EC 1.1.1.205
   H2O + NAD + 6-Thioinosine 5'-monophosphate <-> NADH + H+ + 6-Thioxanthine 5'-monophosphate  (cytosol)

8. 6-methylthiopurine 5'-monophosphate ribonucleotide:diphosphate, EC 2.4.2.8
   PRPP + 6-Methylmercaptopurine -> PPi + 6-Methylthioinosine-5'-monophosphate  (cytosol)

9. 6-thioguanosine monophosphate:diphosphate, EC 2.4.2.8
   PRPP + Thioguanine <-> PPi + 6-Thioguanosine monophosphate  (cytosol)

10. 6-thioxanthine 5'-monophosphate:L-glutamine amido-ligase, EC 6.3.5.2
   PPi + AMP + L-Glutamate + H+ + 6-Thioguanosine monophosphate -> H2O + ATP + L-Glutamine + 6-Thioxanthine 5'-monophosphate  (cytosol)

11. SN38 glucuronide glucuronosohydrolase, EC 3.2.1.31
   H2O + SN-38G -> Glucuronate + SN-38  (cytosol)